Organism: Trifolium pratense
Source: MapMan bin assignment (PLAZA 5.0)

Genes assigned to this bin (1):
- TPR.G11138

MapMan bin: Cell cycle organisation > DNA replication > telomere replication > telomerase ribonucleoprotein complex > associated TERT:POT-interacting component ARM
Identifier: 13.2.5.1.3
Parent bin: Cell cycle organisation > DNA replication > telomere replication > telomerase ribonucleoprotein complex
